MapMan bin: RNA processing > RNA 3'-end processing > snRNA maturation
Species: Citrus clementina
Database: MapMan bin assignment (PLAZA 5.0)
Identifier: 16.3.2
Parent bin: RNA processing > RNA 3'-end processing
Child terms with annotated genes: RNA processing > RNA 3'-end processing > snRNA maturation > DSP snRNA processing complex (5)

RNA processing > RNA 3'-end processing > snRNA maturation > DSP snRNA processing complex (5):
LOC18037298 LOC18040874 LOC18041961 LOC18045511 LOC18050550
